Carbohydrate-active enzymes of one genome, by CAZy family (locus or protein name [GenBank protein]).
Glycoside Hydrolases (GH) in 15 proteins; GlycosylTransferases (GT) in 39 proteins; Carbohydrate Esterases (CE) in 3 proteins; Carbohydrate-Binding Modules (CBM) in 5 proteins

GH3
  FYB44_09000 (NagZ) [QGB60219.1]
GH23
  FYB44_01045 [QGB58811.1]
  FYB44_05890 [QGB59680.1]
GH23+CBM50+CBM50
  FYB44_19560 [QGB62101.1]
GH31
  FYB44_18960 [QGB61997.1]
GH73
  FYB44_07615 (FlgJ) [QGB59980.1]
GH77
  FYB44_14795 (MalQ) [QGB61235.1]
GH102
  FYB44_21130 [QGB62391.1]
GH103
  FYB44_16170 [QGB61476.1]
  FYB44_15875 (MltB) [QGB61425.1]
GHnc
  FYB44_12230 [QGB60800.1]
  FYB44_20580 [QGB62291.1]
  FYB44_07940 (MltG) [QGB60038.1]
GT1
  FYB44_02465 [QGB59075.1]
GT2
  FYB44_18290 [QGB61875.1]
  FYB44_08705 [QGB60171.1]
  FYB44_11825 (PgaC) [QGB60731.1]
  FYB44_19495 [QGB62089.1]
  FYB44_15130 [QGB61295.1]
GT4
  FYB44_04045 [QGB59353.1]
  FYB44_00465 [QGB58702.1]
  FYB44_04065 [QGB59357.1]
  FYB44_08710 [QGB60172.1]
  FYB44_01110 [QGB58824.1]
  FYB44_08695 [QGB60169.1]
  FYB44_00705 [QGB58748.1]
  FYB44_00750 [QGB62651.1]
  FYB44_01005 [QGB58803.1]
  FYB44_21500 [QGB62459.1]
  FYB44_04055 [QGB59355.1]
  FYB44_08725 [QGB60175.1]
  FYB44_15110 [QGB61291.1]
  FYB44_00770 [QGB58759.1]
  FYB44_04060 [QGB59356.1]
  FYB44_00785 [QGB58762.1]
GT5
  FYB44_14755 (GlgA) [QGB61233.1]
GT9
  FYB44_08740 [QGB60178.1]
  FYB44_00810 (WaaC) [QGB58767.1]
GT19
  FYB44_07850 (LpxB) [QGB60023.1]
GT28
  FYB44_19090 (MurG) [QGB62022.1]
GT30
  FYB44_00815 [QGB58768.1]
GT51
  FYB44_20010 (MtgA) [QGB62184.1]
  FYB44_08310 [QGB60100.1]
  FYB44_13165 (PbpC) [QGB60966.1]
  FYB44_00380 [QGB58686.1]
GT104
  FYB44_12210 (EarP) [QGB60796.1]
GT119
  FYB44_19095 (FtsW) [QGB62023.1]
  FYB44_20645 (RodA) [QGB62303.1]
GT121
  FYB44_17670 [QGB61758.1]
GTnc
  FYB44_00745 [QGB58755.1]
  FYB44_17675 [QGB61759.1]
  FYB44_00680 [QGB58743.1]
CE4
  FYB44_03515 [QGB59259.1]
CE4+GH153
  FYB44_11830 (PgaB) [QGB60732.1]
CE11
  FYB44_19060 [QGB62016.1]
CBM48+GH13
  FYB44_14770 (GlgB) [QGB61234.1]
CBM50
  FYB44_15560 [QGB61367.1]
  FYB44_02575 (LysM) [QGB59092.1]
  FYB44_00115 [QGB58635.1]

Name of this entry: Bordetella parapertussis J324.